730.57 (emmamglass/PATHGENN): Benzoate degradation
Organism: Pseudactinobacillus ducreyi
3 reactions and 2 genes.
The model file names no subsystems; reactions are grouped by the subsystem or pathway that their identifiers have in BiGG, VMH, KEGG or MetaCyc, so a group may be only a fragment of its pathway.
Identifiers like nml:Namu_3330 are KEGG genes, often of other species, which seem to stand in for this genome's matching genes.

1. 4-Hydroxy-4-Methyl-2-Oxoglutarate Pyruvate-Lyase (Pyruvate-Forming) (rxn00004_c), EC 4.1.3.17
   Parapyruvate ⇌ 2 Pyruvate  (cytosol)
   Genes: nml:Namu_3330

2. 4-Carboxy-4-Hydroxy-2-Oxoadipate Oxaloacetate-Lyase (Pyruvate-Forming) (rxn00255_c), EC 4.1.3.17
   4-Carboxy-4-hydroxy-2-oxoadipate ⇌ Pyruvate + Oxaloacetate  (cytosol)
   Genes: nml:Namu_3330

3. 4-Carboxymethylbut-3-en-4-olide enol-lactonohydrolase (rxn02144_c), EC 3.1.1.24
   3-oxoadipate-enol-lactone + H2O ⇌ 3-Oxoadipate + H+  (cytosol)
   Genes: fbe:FF125_00065

Genes: nml:Namu_3330, fbe:FF125_00065